Nitrogen metabolism in Thiomicrospira microaerophila ASL8 2
Subsystem of EMBL GEMs Thiomicrospira microaerophila ASL8 2, a genome-scale metabolic model of Thiomicrospira microaerophila ASL8 2. It holds 7 reactions and 3 genes.
The model file names no subsystems; reactions are grouped by the subsystem or pathway that their identifiers have in BiGG, VMH, KEGG or MetaCyc, so a group may be only a fragment of its pathway.

reaction | equation | compartment | EC | gene rule | PMID
AGMDA: Agmatine deaminase | Agmatine + H2O → H+ + Ammonium + N-Carbamoylputrescine | cytosol | 3.5.3.12 | - | -
CBPAH: N-carbamoylputrescine amidohydrolase | 2 H+ + 2 H2O + N-Carbamoylputrescine → Bicarbonate + Ammonium + Putrescine | cytosol | - | - | -
ALLTN: Allantoinase | Allantoin + H2O → Allantoate + H+ | cytosol | 3.5.2.5 | WP_044409451.1 | -
H2CO3D: Carboxylic acid dissociation | CO2 + H2O ⇌ Carbonic acid | cytosol | - | WP_044406667.1 | -
NAR_syn: Ferredoxin-nitrate reductase | 2 H+ + Nitrate + 2 Reduced ferredoxin → H2O + Nitrite + 2 Oxidized ferredoxin | cytosol | 1.7.7.2 | WP_044411964.1 | -
NO3R1bpp: Nitrate reductase (Ubiquinol-8) | Ubiquinol-8 [cytosol] + Nitrate [periplasm] → Ubiquinone-8 [cytosol] + H2O [periplasm] + Nitrite [periplasm] | several | - | - | -
UGLYCH: Ureidoglycolate hydrolase | 2 H+ + H2O + (-)-Ureidoglycolate → CO2 + Glyoxylate + 2 Ammonium | cytosol | 3.5.3.19 | - | -